CTP biosynthesis via salvage pathway in Planococcus citreus

Class: Pyrimidine metabolism. Proteins placed by automatic annotation (unreviewed entries).

Sub-pathway: CTP from cytidine
Step 1 of 3: uridine/cytidine kinase (EC 2.7.1.48). Genes: udk (DFR62_1973, A0A497YFM7)
  cytidine + ATP = CMP + ADP + H(+) [RHEA:24674]
  uridine + ATP = UMP + ADP + H(+) [RHEA:16825]
